Lipids in Acidovorax valerianellae DSM 16619
Subsystem of EMBL GEMs Acidovorax valerianellae DSM 16619, a genome-scale metabolic model of Acidovorax valerianellae DSM 16619. It holds 6 reactions and 5 genes.
The model file names no subsystems; reactions are grouped by the subsystem or pathway that their identifiers have in BiGG, VMH, KEGG or MetaCyc, so a group may be only a fragment of its pathway.

reaction | equation | compartment | EC | gene rule | PMID
ACACT5r_1: Acetyl CoA C acyltransferase  decanoyl CoA | Acetyl-CoA + Decanoyl CoA <-> 3-Oxododecanoyl-CoA + CoA | cytosol | 2.3.1.16 | WP_092745377.1 | -
ACACT6r_1: Acetyl CoA C acyltransferase  dodecanoyl CoA | Acetyl-CoA + Dodecanoyl CoA n C120CoA <-> 3-Oxotetradecanoyl-CoA + CoA | cytosol | - | WP_092745377.1 | -
ACOAD20: Acyl CoA dehydrogenase  2 methylbutnoyl CoA | O2 + 2 2-Methylbutanoyl-CoA -> 2 H2O + 2 Trans-2-Methylbut-2-enoyl-CoA | cytosol | 1.3.99.2 | WP_092739393.1 or WP_092743645.1 | -
ACOAD4_1: Acyl CoA dehydrogenase  decanoyl CoA | NAD+ + Decanoyl CoA <-> Trans-Dec-2-enoyl-CoA + H+ + NADH | cytosol | 1.1.1, 1.3.99.3 | WP_092743645.1 or WP_092744905.1 | -
ACOAD5_1: Acyl CoA dehydrogenase  dodecanoyl CoA | NAD+ + Dodecanoyl CoA n C120CoA <-> H+ + NADH + Trans Dodec 2 enoyl CoA | cytosol | - | WP_092743645.1 or WP_092744905.1 | -
HACOADr: 3 hydroxyacyl CoA dehydrogenase | NAD+ + 3-Hydroxy-2-methylpropanoate -> H+ + NADH + S Methylmalonate semialdehyde | cytosol | - | WP_092745311.1 | -